Organism: Thellungiella parvula
Source: PlantRegMap
Method: promoter scan with the factor's binding motif, no further support

Genes with the motif in their promoter (105):
Tp3g15370, Tp4g11300, Tp1g35390, Tp7g26360, Tp4g08730, Tp4g29290, Tp6g02900, Tp2g06210, Tp6g40020, Tp2g15900, Tp2g14010, Tp2g28280, Tp1g00940, Tp1g17290, Tp4g23610, Tp1g27100, Tp6g03560, Tp6g02100, Tp4g05360, Tp4g22720, Tp5g35070, Tp2g03670, Tp3g04360, Tp1g23640, Tp6g05550,
Tp5g25450, Tp3g22810, Tp4g23890, Tp6g23260, Tp1g08500, Tp2g06230, Tp1g07900, Tp3g23340, Tp6g30790, Tp6g13020, Tp3g14270, Tp5g29170, Tp2g05600, Tp7g13310, Tp1g26790, Tp7g17860, Tp7g01680, Tp3g13060, Tp3g10530, Tp1g35380, Tp7g26220, Tp2g09350, Tp6g03650, Tp1g36620, Tp1g12510,
Tp2g18580, Tp5g12860, Tp4g24470, Tp3g22540, Tp6g03930, Tp5g31850, Tp1g13320, Tp7g29840, Tp6g29470, Tp6g30670, Tp2g21720, Tp5g30450, Tp3g31930, Tp1g12160, Tp4g24590, Tp3g09520, Tp3g09790, Tp7g25050, Tp4g23850, Tp3g06030, Tp6g10230, Tp2g13070, Tp4g28850, Tp4g23150, Tp6g23270,
Tp6g32990, Tp5g22890, Tp2g03200, Tp2g00220, Tp3g07560, Tp7g32390, Tp6g35460, Tp1g07910, Tp2g29730, Tp5g35730, Tp4g15650, Tp6g36140, Tp1g19700, Tp3g20370, Tp2g05940, Tp7g37430, Tp5g28090, Tp7g01430, Tp6g30780, Tp4g12710, Tp1g00950, Tp5g01130, Tp1g39550, Tp1g35580, Tp6g20010,
Tp3g23540, Tp1g26780, Tp5g26310, Tp6g09710, Tp7g02770

Regulon: Tp5g12580 targets
